Organism: Salix purpurea
Source: PlantRegMap
Method: promoter motif matches that lie in conserved elements or pass the FunTFBS conservation filter

Targets with a functional binding site (FunTFBS) (12):
SapurV1A.0019s0610, SapurV1A.0046s0160, SapurV1A.0050s0100, SapurV1A.0086s0300, SapurV1A.0116s0260, SapurV1A.0158s0490, SapurV1A.0260s0170, SapurV1A.0283s0350, SapurV1A.0318s0110, SapurV1A.2846s0010, SapurV1A.3006s0010, SapurV1A.4010s0010

Targets with a motif in a conserved element (56):
SapurV1A.0005s0880, SapurV1A.0008s0540, SapurV1A.0013s0600, SapurV1A.0018s0320, SapurV1A.0019s1050, SapurV1A.0029s0600, SapurV1A.0032s0220, SapurV1A.0056s0400, SapurV1A.0058s0050, SapurV1A.0070s0740, SapurV1A.0080s0170, SapurV1A.0083s0410, SapurV1A.0084s0360, SapurV1A.0102s0370, SapurV1A.0129s0210, SapurV1A.0152s0120, SapurV1A.0153s0050, SapurV1A.0154s0260, SapurV1A.0166s0460, SapurV1A.0172s0240, SapurV1A.0190s0050, SapurV1A.0196s0080, SapurV1A.0203s0150, SapurV1A.0231s0130, SapurV1A.0237s0010,
SapurV1A.0252s0400, SapurV1A.0259s0130, SapurV1A.0261s0250, SapurV1A.0262s0060, SapurV1A.0299s0240, SapurV1A.0311s0230, SapurV1A.0317s0340, SapurV1A.0353s0100, SapurV1A.0361s0290, SapurV1A.0373s0040, SapurV1A.0376s0140, SapurV1A.0416s0120, SapurV1A.0511s0140, SapurV1A.0514s0010, SapurV1A.0529s0030, SapurV1A.0573s0210, SapurV1A.0594s0120, SapurV1A.0596s0070, SapurV1A.0628s0020, SapurV1A.0643s0180, SapurV1A.0678s0080, SapurV1A.1090s0030, SapurV1A.1249s0090, SapurV1A.1404s0040, SapurV1A.1666s0050,
SapurV1A.1676s0020, SapurV1A.1984s0010, SapurV1A.2229s0010, SapurV1A.3185s0010, SapurV1A.3982s0010, SapurV1A.4372s0020

Regulon: SapurV1A.0018s0400 targets
